Pathway: Oxidative phosphorylation - Psychrobacter noctis
KEGG pathway pnoc00190
Organism: Psychrobacter noctis (Prokaryotes > Bacteria > other Gammaproteobacteria > Psychrobacter)
Projected from a reference pathway through KEGG orthologs, so not all of it need apply to this organism.
Only part of this genome's gene assignments is listed here.
Class: Metabolism > Energy metabolism

[Reactions]
Ubiquinone + NADH + H+ => Ubiquinol + NAD+. Ubiquinone + NADH + H+ + 4 H+ <=> Ubiquinol + NAD+ + 4 H+ (R11945, EC 7.1.1.2). Catalysed by NADH-quinone oxidoreductase subunit A: ndhC (IEE84_03260); NADH-quinone oxidoreductase subunit H: nuoH (IEE84_03290); NADH-quinone oxidoreductase subunit J: nuoJ (IEE84_03300); NADH-quinone oxidoreductase subunit M: nuoM (IEE84_03315).

[Other genes on the map]
atpA (IEE84_12340): F-type H+/Na+-transporting ATPase subunit alpha [K02111; EC 7.1.2.2, 7.2.2.1]
atpD (IEE84_12330): F-type H+/Na+-transporting ATPase subunit beta [K02112; EC 7.1.2.2, 7.2.2.1]

[Modules complete in this genome]
NADH:quinone oxidoreductase, prokaryotes (M00144)
F-type ATPase, prokaryotes and chloroplasts (M00157)
